Organism: Macrococcoides canis. Proteins placed by automatic annotation (unreviewed entries).

Sub-pathway: GMP from XMP (L-Gln route)
Step 1 of 1: GMP synthase (glutamine-hydrolyzing) (EC 6.3.5.2). Genes: guaA (MCCS_25350, A0A1W7AEV1)
  XMP + L-glutamine + ATP + H2O = GMP + L-glutamate + AMP + diphosphate + 2 H(+) [RHEA:11680]

Pathway: GMP biosynthesis (purine metabolism) in Macrococcoides canis.
